Organism: Streptomyces harbinensis. Proteins placed by automatic annotation (unreviewed entries).

Member: maltokinase (EC 2.7.1.175). Genes: SAMN05444716_112103 (A0A1I6W4Z2)
  D-maltose + ATP = alpha-maltose 1-phosphate + ADP + H(+) [RHEA:31915]
Other members. Genes: glgB (SAMN05444716_112104, A0A1I6W483)

Pathway: glycogen biosynthesis (glycan biosynthesis) in Streptomyces harbinensis.
